Organism: Marchantia polymorpha
Source: PlantRegMap
Method: promoter scan with the factor's binding motif, no further support

Genes with the motif in their promoter (604):
Mapoly0001s0072, Mapoly0001s0076, Mapoly0001s0091, Mapoly0001s0099, Mapoly0001s0135, Mapoly0001s0206, Mapoly0001s0221, Mapoly0001s0236, Mapoly0001s0311, Mapoly0001s0324, Mapoly0001s0349, Mapoly0001s0353, Mapoly0001s0360, Mapoly0001s0375, Mapoly0001s0397, Mapoly0001s0418, Mapoly0001s0432, Mapoly0001s0450, Mapoly0001s0451, Mapoly0001s0505, Mapoly0001s0512, Mapoly0001s0519, Mapoly0001s0530, Mapoly0001s0539, Mapoly0001s0540,
Mapoly0001s0550, Mapoly0002s0034, Mapoly0002s0066, Mapoly0002s0067, Mapoly0002s0096, Mapoly0002s0153, Mapoly0002s0199, Mapoly0002s0223, Mapoly0002s0257, Mapoly0002s0261, Mapoly0002s0274, Mapoly0002s0276, Mapoly0002s0304, Mapoly0002s0317, Mapoly0003s0017, Mapoly0003s0057, Mapoly0003s0058, Mapoly0003s0085, Mapoly0003s0107, Mapoly0003s0108, Mapoly0003s0131, Mapoly0003s0132, Mapoly0003s0166, Mapoly0003s0269, Mapoly0003s0303,
Mapoly0004s0095, Mapoly0004s0136, Mapoly0004s0282, Mapoly0004s0283, Mapoly0005s0034, Mapoly0005s0053, Mapoly0005s0064, Mapoly0005s0112, Mapoly0005s0122, Mapoly0005s0126, Mapoly0005s0142, Mapoly0005s0187, Mapoly0005s0237, Mapoly0005s0239, Mapoly0005s0266, Mapoly0006s0006, Mapoly0006s0102, Mapoly0006s0133, Mapoly0006s0156, Mapoly0006s0181, Mapoly0006s0234, Mapoly0006s0235, Mapoly0006s0238, Mapoly0006s0267, Mapoly0006s0278,
Mapoly0006s0294, Mapoly0007s0051, Mapoly0007s0053, Mapoly0007s0054, Mapoly0007s0101, Mapoly0007s0106, Mapoly0007s0115, Mapoly0007s0171, Mapoly0007s0177, Mapoly0007s0201, Mapoly0007s0239, Mapoly0008s0008, Mapoly0008s0054, Mapoly0008s0066, Mapoly0008s0101, Mapoly0008s0153, Mapoly0008s0157, Mapoly0008s0204, Mapoly0008s0237, Mapoly0008s0246, Mapoly0009s0008, Mapoly0009s0015, Mapoly0009s0031, Mapoly0009s0033, Mapoly0009s0111,
Mapoly0009s0166, Mapoly0009s0171, Mapoly0009s0187, Mapoly0009s0217, Mapoly0009s0218, Mapoly0010s0019, Mapoly0010s0022, Mapoly0010s0070, Mapoly0010s0102, Mapoly0010s0124, Mapoly0011s0067, Mapoly0011s0068, Mapoly0011s0078, Mapoly0011s0079, Mapoly0011s0081, Mapoly0011s0100, Mapoly0011s0132, Mapoly0011s0152, Mapoly0011s0193, Mapoly0012s0104, Mapoly0012s0110, Mapoly0012s0136, Mapoly0012s0199, Mapoly0013s0005, Mapoly0013s0006,
Mapoly0013s0010, Mapoly0013s0050, Mapoly0013s0142, Mapoly0013s0149, Mapoly0013s0150, Mapoly0014s0050, Mapoly0014s0055, Mapoly0014s0058, Mapoly0014s0070, Mapoly0014s0075, Mapoly0014s0078, Mapoly0014s0117, Mapoly0014s0139, Mapoly0014s0161, Mapoly0014s0166, Mapoly0014s0194, Mapoly0015s0009, Mapoly0015s0021, Mapoly0015s0040, Mapoly0015s0041, Mapoly0015s0055, Mapoly0015s0079, Mapoly0015s0126, Mapoly0015s0196, Mapoly0016s0096,
Mapoly0016s0146, Mapoly0018s0004, Mapoly0019s0032, Mapoly0019s0040, Mapoly0019s0069, Mapoly0019s0094, Mapoly0019s0095, Mapoly0019s0102, Mapoly0019s0110, Mapoly0019s0124, Mapoly0019s0128, Mapoly0019s0129, Mapoly0019s0140, Mapoly0019s0142, Mapoly0019s0143, Mapoly0019s0144, Mapoly0020s0063, Mapoly0020s0090, Mapoly0020s0108, Mapoly0020s0137, Mapoly0020s0144, Mapoly0021s0025, Mapoly0021s0152, Mapoly0022s0049, Mapoly0022s0081,
Mapoly0022s0110, Mapoly0022s0118, Mapoly0022s0132, Mapoly0023s0027, Mapoly0023s0086, Mapoly0023s0120, Mapoly0025s0033, Mapoly0025s0034, Mapoly0025s0038, Mapoly0025s0081, Mapoly0025s0108, Mapoly0025s0109, Mapoly0026s0021, Mapoly0026s0089, Mapoly0026s0132, Mapoly0027s0004, Mapoly0027s0018, Mapoly0027s0114, Mapoly0027s0160, Mapoly0027s0183, Mapoly0027s0187, Mapoly0028s0042, Mapoly0029s0045, Mapoly0029s0102, Mapoly0029s0126,
Mapoly0029s0133, Mapoly0029s0134, Mapoly0030s0053, Mapoly0030s0063, Mapoly0030s0067, Mapoly0031s0082, Mapoly0032s0024, Mapoly0032s0089, Mapoly0032s0090, Mapoly0032s0111, Mapoly0032s0130, Mapoly0033s0072, Mapoly0033s0114, Mapoly0033s0139, Mapoly0034s0003, Mapoly0034s0106, Mapoly0035s0006, Mapoly0035s0025, Mapoly0035s0070, Mapoly0035s0079, Mapoly0036s0014, Mapoly0036s0027, Mapoly0036s0083, Mapoly0036s0092, Mapoly0036s0093,
Mapoly0036s0128, Mapoly0036s0129, Mapoly0037s0012, Mapoly0037s0040, Mapoly0038s0081, Mapoly0039s0053, Mapoly0040s0010, Mapoly0040s0081, Mapoly0040s0095, Mapoly0040s0099, Mapoly0040s0100, Mapoly0040s0139, Mapoly0041s0034, Mapoly0041s0062, Mapoly0041s0077, Mapoly0041s0101, Mapoly0041s0116, Mapoly0041s0144, Mapoly0041s0151, Mapoly0042s0028, Mapoly0042s0045, Mapoly0042s0065, Mapoly0043s0019, Mapoly0043s0067, Mapoly0043s0119,
Mapoly0044s0085, Mapoly0044s0117, Mapoly0044s0127, Mapoly0045s0065, Mapoly0045s0112, Mapoly0045s0122, Mapoly0046s0014, Mapoly0046s0017, Mapoly0046s0021, Mapoly0046s0045, Mapoly0046s0062, Mapoly0046s0066, Mapoly0046s0091, Mapoly0047s0105, Mapoly0048s0015, Mapoly0048s0063, Mapoly0049s0005, Mapoly0049s0006, Mapoly0049s0026, Mapoly0049s0054, Mapoly0049s0059, Mapoly0049s0060, Mapoly0049s0076, Mapoly0049s0137, Mapoly0050s0079,
Mapoly0051s0013, Mapoly0051s0014, Mapoly0051s0015, Mapoly0051s0049, Mapoly0051s0077, Mapoly0051s0095, Mapoly0051s0096, Mapoly0052s0039, Mapoly0052s0082, Mapoly0053s0009, Mapoly0053s0010, Mapoly0053s0011, Mapoly0053s0066, Mapoly0053s0067, Mapoly0053s0089, Mapoly0054s0009, Mapoly0054s0039, Mapoly0054s0073, Mapoly0054s0074, Mapoly0054s0100, Mapoly0055s0005, Mapoly0055s0040, Mapoly0055s0041, Mapoly0055s0124, Mapoly0055s0125,
Mapoly0056s0011, Mapoly0056s0016, Mapoly0056s0018, Mapoly0056s0036, Mapoly0056s0089, Mapoly0057s0017, Mapoly0057s0059, Mapoly0058s0036, Mapoly0058s0037, Mapoly0058s0038, Mapoly0058s0086, Mapoly0058s0101, Mapoly0059s0017, Mapoly0059s0062, Mapoly0059s0095, Mapoly0059s0106, Mapoly0060s0003, Mapoly0060s0022, Mapoly0060s0050, Mapoly0060s0065, Mapoly0060s0095, Mapoly0061s0005, Mapoly0061s0008, Mapoly0061s0015, Mapoly0061s0029,
Mapoly0061s0041, Mapoly0061s0076, Mapoly0061s0077, Mapoly0061s0137, Mapoly0062s0006, Mapoly0062s0032, Mapoly0062s0037, Mapoly0062s0041, Mapoly0062s0065, Mapoly0062s0076, Mapoly0063s0093, Mapoly0064s0022, Mapoly0064s0031, Mapoly0064s0046, Mapoly0064s0050, Mapoly0064s0066, Mapoly0064s0099, Mapoly0064s0100, Mapoly0064s0101, Mapoly0065s0010, Mapoly0065s0015, Mapoly0065s0039, Mapoly0066s0035, Mapoly0066s0052, Mapoly0066s0107,
Mapoly0067s0019, Mapoly0067s0035, Mapoly0068s0011, Mapoly0068s0024, Mapoly0068s0027, Mapoly0068s0048, Mapoly0068s0049, Mapoly0068s0065, Mapoly0068s0066, Mapoly0068s0095, Mapoly0069s0006, Mapoly0069s0010, Mapoly0070s0016, Mapoly0070s0017, Mapoly0070s0023, Mapoly0070s0038, Mapoly0070s0042, Mapoly0071s0059, Mapoly0071s0061, Mapoly0072s0003, Mapoly0072s0020, Mapoly0072s0021, Mapoly0072s0035, Mapoly0072s0050, Mapoly0072s0053,
Mapoly0072s0071, Mapoly0072s0075, Mapoly0072s0103, Mapoly0073s0015, Mapoly0073s0053, Mapoly0073s0060, Mapoly0073s0075, Mapoly0074s0031, Mapoly0074s0042, Mapoly0074s0046, Mapoly0074s0053, Mapoly0074s0054, Mapoly0074s0055, Mapoly0074s0064, Mapoly0074s0065, Mapoly0074s0071, Mapoly0075s0054, Mapoly0076s0063, Mapoly0076s0069, Mapoly0076s0086, Mapoly0078s0015, Mapoly0078s0039, Mapoly0078s0047, Mapoly0079s0002, Mapoly0079s0029,
Mapoly0079s0049, Mapoly0080s0018, Mapoly0080s0040, Mapoly0080s0051, Mapoly0081s0003, Mapoly0081s0073, Mapoly0082s0009, Mapoly0082s0048, Mapoly0082s0059, Mapoly0082s0077, Mapoly0082s0085, Mapoly0082s0086, Mapoly0083s0022, Mapoly0083s0050, Mapoly0083s0056, Mapoly0084s0032, Mapoly0084s0084, Mapoly0085s0070, Mapoly0085s0081, Mapoly0085s0103, Mapoly0086s0027, Mapoly0086s0031, Mapoly0088s0005, Mapoly0088s0009, Mapoly0088s0074,
Mapoly0088s0089, Mapoly0089s0001, Mapoly0089s0012, Mapoly0089s0048, Mapoly0090s0048, Mapoly0090s0074, Mapoly0090s0081, Mapoly0091s0003, Mapoly0091s0004, Mapoly0091s0062, Mapoly0091s0079, Mapoly0091s0080, Mapoly0092s0071, Mapoly0093s0019, Mapoly0093s0028, Mapoly0093s0067, Mapoly0093s0072, Mapoly0094s0077, Mapoly0096s0013, Mapoly0096s0015, Mapoly0096s0020, Mapoly0096s0035, Mapoly0096s0058, Mapoly0096s0069, Mapoly0096s0071,
Mapoly0097s0060, Mapoly0097s0074, Mapoly0097s0091, Mapoly0099s0014, Mapoly0100s0035, Mapoly0101s0014, Mapoly0101s0015, Mapoly0101s0038, Mapoly0101s0044, Mapoly0101s0051, Mapoly0101s0069, Mapoly0102s0017, Mapoly0102s0025, Mapoly0102s0042, Mapoly0103s0019, Mapoly0103s0024, Mapoly0103s0039, Mapoly0103s0043, Mapoly0103s0062, Mapoly0105s0038, Mapoly0105s0045, Mapoly0107s0007, Mapoly0109s0057, Mapoly0109s0063, Mapoly0111s0054,
Mapoly0112s0023, Mapoly0112s0030, Mapoly0112s0032, Mapoly0112s0034, Mapoly0112s0045, Mapoly0112s0049, Mapoly0112s0052, Mapoly0113s0005, Mapoly0113s0016, Mapoly0113s0029, Mapoly0113s0033, Mapoly0113s0042, Mapoly0114s0005, Mapoly0114s0009, Mapoly0114s0019, Mapoly0114s0020, Mapoly0115s0029, Mapoly0115s0031, Mapoly0115s0055, Mapoly0115s0069, Mapoly0116s0015, Mapoly0116s0022, Mapoly0116s0051, Mapoly0117s0019, Mapoly0117s0034,
Mapoly0118s0013, Mapoly0121s0022, Mapoly0121s0034, Mapoly0121s0039, Mapoly0122s0035, Mapoly0123s0001, Mapoly0124s0017, Mapoly0124s0049, Mapoly0125s0014, Mapoly0125s0037, Mapoly0126s0012, Mapoly0126s0034, Mapoly0126s0045, Mapoly0127s0020, Mapoly0129s0012, Mapoly0130s0008, Mapoly0130s0009, Mapoly0130s0030, Mapoly0132s0019, Mapoly0132s0047, Mapoly0132s0048, Mapoly0134s0004, Mapoly0134s0032, Mapoly0135s0028, Mapoly0135s0038,
Mapoly0136s0036, Mapoly0137s0032, Mapoly0138s0007, Mapoly0138s0020, Mapoly0138s0027, Mapoly0138s0028, Mapoly0139s0007, Mapoly0139s0018, Mapoly0140s0013, Mapoly0140s0014, Mapoly0142s0023, Mapoly0143s0007, Mapoly0143s0030, Mapoly0147s0002, Mapoly0147s0035, Mapoly0147s0038, Mapoly0148s0031, Mapoly0149s0003, Mapoly0149s0020, Mapoly0149s0025, Mapoly0149s0026, Mapoly0149s0037, Mapoly0151s0040, Mapoly0152s0034, Mapoly0153s0014,
Mapoly0153s0038, Mapoly0153s0040, Mapoly0154s0005, Mapoly0154s0026, Mapoly0154s0041, Mapoly0155s0012, Mapoly0156s0020, Mapoly0157s0006, Mapoly0160s0027, Mapoly0166s0006, Mapoly0167s0017, Mapoly0167s0025, Mapoly0168s0005, Mapoly0169s0009, Mapoly0169s0024, Mapoly0170s0028, Mapoly0170s0032, Mapoly0170s0033, Mapoly0171s0009, Mapoly0172s0003, Mapoly0172s0006, Mapoly0178s0018, Mapoly0178s0026, Mapoly0179s0007, Mapoly0185s0021,
Mapoly0188s0012, Mapoly0189s0009, Mapoly0190s0010, Mapoly0193s0022, Mapoly0194s0010, Mapoly0198s0012, Mapoly0199s0004, Mapoly0199s0019, Mapoly0202s0006, Mapoly0204s0005, Mapoly0204s0008, Mapoly0206s0012, Mapoly0211s0016, Mapoly0214s0011, Mapoly0216s0003, Mapoly0226s0005, Mapoly0228s0005, Mapoly0272s0001, Mapoly0314s0002, Mapoly0681s0001, Mapoly0801s0001, Mapoly0888s0001, Mapoly0935s0001, Mapoly1171s0002, Mapoly1660s0001,
Mapoly2667s0001, Mapoly2726s0001, Mapoly3228s0001, MapolyY_A0015

Regulon: Mapoly0069s0009 targets
Family: bZIP
